Protein homeostasis > protein quality control > smallHsp holdase chaperone activities > class-C-V protein
Acer truncatum, MapMan bin assignment (PLAZA 5.0)

Identifier: 19.1.8.5
Parent bin: Protein homeostasis > protein quality control > smallHsp holdase chaperone activities

Genes assigned to this bin (1):
- Atru.chr10.2200
